Organism: Glycine max
Source: PlantRegMap (part 2 of 4)
Method: promoter scan with the factor's binding motif, no further support

Genes with the motif in their promoter, continued:
Glyma.06G096300 Glyma.06G097200 Glyma.06G098100 Glyma.06G098500 Glyma.06G099000 Glyma.06G099200 Glyma.06G099600 Glyma.06G099800 Glyma.06G100400 Glyma.06G101500 Glyma.06G101800 Glyma.06G102400 Glyma.06G102800 Glyma.06G103000 Glyma.06G103700 Glyma.06G104200 Glyma.06G104500 Glyma.06G104800 Glyma.06G105200 Glyma.06G105900 Glyma.06G106900 Glyma.06G109900 Glyma.06G111100 Glyma.06G111600 Glyma.06G112400
Glyma.06G114000 Glyma.06G114500 Glyma.06G117100 Glyma.06G117700 Glyma.06G118200 Glyma.06G118600 Glyma.06G119100 Glyma.06G119400 Glyma.06G119700 Glyma.06G120600 Glyma.06G120700 Glyma.06G123600 Glyma.06G123700 Glyma.06G123800 Glyma.06G124800 Glyma.06G125000 Glyma.06G125600 Glyma.06G126400 Glyma.06G128100 Glyma.06G130000 Glyma.06G132200 Glyma.06G132800 Glyma.06G133100 Glyma.06G133800 Glyma.06G135600
Glyma.06G136700 Glyma.06G136800 Glyma.06G136900 Glyma.06G137500 Glyma.06G137700 Glyma.06G138400 Glyma.06G139200 Glyma.06G140200 Glyma.06G140300 Glyma.06G140800 Glyma.06G140900 Glyma.06G141400 Glyma.06G141500 Glyma.06G141700 Glyma.06G142000 Glyma.06G143700 Glyma.06G144000 Glyma.06G144900 Glyma.06G146000 Glyma.06G146100 Glyma.06G146300 Glyma.06G146500 Glyma.06G147900 Glyma.06G148600 Glyma.06G151100
Glyma.06G151500 Glyma.06G151900 Glyma.06G152200 Glyma.06G152500 Glyma.06G153700 Glyma.06G154000 Glyma.06G156100 Glyma.06G156300 Glyma.06G158200 Glyma.06G158500 Glyma.06G159100 Glyma.06G159800 Glyma.06G160600 Glyma.06G160700 Glyma.06G161400 Glyma.06G162600 Glyma.06G162800 Glyma.06G162900 Glyma.06G163800 Glyma.06G164700 Glyma.06G164900 Glyma.06G165700 Glyma.06G167300 Glyma.06G167400 Glyma.06G167700
Glyma.06G168300 Glyma.06G168500 Glyma.06G169300 Glyma.06G169600 Glyma.06G169700 Glyma.06G169900 Glyma.06G171000 Glyma.06G171200 Glyma.06G173400 Glyma.06G174700 Glyma.06G176500 Glyma.06G176900 Glyma.06G177300 Glyma.06G177600 Glyma.06G177800 Glyma.06G178100 Glyma.06G178700 Glyma.06G179400 Glyma.06G179900 Glyma.06G180000 Glyma.06G181400 Glyma.06G181600 Glyma.06G182100 Glyma.06G184000 Glyma.06G184600
Glyma.06G185900 Glyma.06G186300 Glyma.06G187300 Glyma.06G187500 Glyma.06G189000 Glyma.06G189500 Glyma.06G189700 Glyma.06G190900 Glyma.06G191300 Glyma.06G192100 Glyma.06G193100 Glyma.06G196200 Glyma.06G196800 Glyma.06G197500 Glyma.06G197800 Glyma.06G197900 Glyma.06G198700 Glyma.06G199800 Glyma.06G199900 Glyma.06G200000 Glyma.06G200100 Glyma.06G200700 Glyma.06G201600 Glyma.06G202000 Glyma.06G202200
Glyma.06G202400 Glyma.06G204100 Glyma.06G204700 Glyma.06G205000 Glyma.06G205800 Glyma.06G206300 Glyma.06G206500 Glyma.06G206600 Glyma.06G206900 Glyma.06G207500 Glyma.06G207600 Glyma.06G209000 Glyma.06G209300 Glyma.06G211600 Glyma.06G212900 Glyma.06G213400 Glyma.06G213800 Glyma.06G215000 Glyma.06G216400 Glyma.06G217600 Glyma.06G218900 Glyma.06G219500 Glyma.06G220500 Glyma.06G220600 Glyma.06G221100
Glyma.06G221600 Glyma.06G221900 Glyma.06G222000 Glyma.06G222100 Glyma.06G222400 Glyma.06G223500 Glyma.06G224100 Glyma.06G225300 Glyma.06G225600 Glyma.06G228900 Glyma.06G230300 Glyma.06G230400 Glyma.06G230600 Glyma.06G230900 Glyma.06G231400 Glyma.06G236000 Glyma.06G236100 Glyma.06G236600 Glyma.06G236800 Glyma.06G236900 Glyma.06G238400 Glyma.06G238900 Glyma.06G239000 Glyma.06G239200 Glyma.06G240600
Glyma.06G241700 Glyma.06G242800 Glyma.06G243100 Glyma.06G245100 Glyma.06G245300 Glyma.06G246900 Glyma.06G247300 Glyma.06G248300 Glyma.06G248400 Glyma.06G248900 Glyma.06G249400 Glyma.06G250500 Glyma.06G254900 Glyma.06G255100 Glyma.06G257100 Glyma.06G258000 Glyma.06G259300 Glyma.06G260200 Glyma.06G260500 Glyma.06G260600 Glyma.06G260800 Glyma.06G261900 Glyma.06G262400 Glyma.06G262800 Glyma.06G263200
Glyma.06G263800 Glyma.06G264000 Glyma.06G265800 Glyma.06G266800 Glyma.06G267200 Glyma.06G268700 Glyma.06G269200 Glyma.06G269900 Glyma.06G270600 Glyma.06G271700 Glyma.06G275800 Glyma.06G276900 Glyma.06G277500 Glyma.06G283200 Glyma.06G284100 Glyma.06G285300 Glyma.06G287200 Glyma.06G287600 Glyma.06G287900 Glyma.06G288400 Glyma.06G288600 Glyma.06G289900 Glyma.06G291400 Glyma.06G292400 Glyma.06G295100
Glyma.06G296100 Glyma.06G296900 Glyma.06G299100 Glyma.06G299500 Glyma.06G300300 Glyma.06G300500 Glyma.06G301300 Glyma.06G301400 Glyma.06G302300 Glyma.06G303400 Glyma.06G304800 Glyma.06G305000 Glyma.06G305100 Glyma.06G306200 Glyma.06G307600 Glyma.06G308400 Glyma.06G309400 Glyma.06G309700 Glyma.06G310800 Glyma.06G313100 Glyma.06G313600 Glyma.06G314200 Glyma.06G314600 Glyma.06G315100 Glyma.06G316800
Glyma.06G317200 Glyma.06G318100 Glyma.06G318600 Glyma.06G319900 Glyma.06G320100 Glyma.06G320800 Glyma.06G321200 Glyma.06G321800 Glyma.06G321900 Glyma.06G323600 Glyma.06G325200 Glyma.06G325300 Glyma.07G002400 Glyma.07G002700 Glyma.07G002800 Glyma.07G004000 Glyma.07G004600 Glyma.07G005900 Glyma.07G006900 Glyma.07G007600 Glyma.07G008600 Glyma.07G008700 Glyma.07G008900 Glyma.07G009200 Glyma.07G009400
Glyma.07G010200 Glyma.07G010300 Glyma.07G013000 Glyma.07G013300 Glyma.07G014500 Glyma.07G014600 Glyma.07G015500 Glyma.07G015800 Glyma.07G016200 Glyma.07G016500 Glyma.07G017700 Glyma.07G019000 Glyma.07G019300 Glyma.07G019900 Glyma.07G020100 Glyma.07G020300 Glyma.07G021000 Glyma.07G021600 Glyma.07G021700 Glyma.07G022200 Glyma.07G022900 Glyma.07G023800 Glyma.07G024000 Glyma.07G025200 Glyma.07G026900
Glyma.07G027200 Glyma.07G028000 Glyma.07G029100 Glyma.07G030100 Glyma.07G030300 Glyma.07G031300 Glyma.07G031400 Glyma.07G033000 Glyma.07G033400 Glyma.07G033600 Glyma.07G034500 Glyma.07G035000 Glyma.07G035800 Glyma.07G036600 Glyma.07G038300 Glyma.07G038400 Glyma.07G038500 Glyma.07G038600 Glyma.07G039900 Glyma.07G040600 Glyma.07G042100 Glyma.07G042400 Glyma.07G042500 Glyma.07G043000 Glyma.07G044800
Glyma.07G044900 Glyma.07G045300 Glyma.07G045600 Glyma.07G047500 Glyma.07G048100 Glyma.07G048500 Glyma.07G049600 Glyma.07G050700 Glyma.07G051500 Glyma.07G051700 Glyma.07G053500 Glyma.07G055000 Glyma.07G056400 Glyma.07G056700 Glyma.07G057200 Glyma.07G057300 Glyma.07G058100 Glyma.07G058700 Glyma.07G058800 Glyma.07G060600 Glyma.07G060900 Glyma.07G061800 Glyma.07G062200 Glyma.07G063300 Glyma.07G065200
Glyma.07G065800 Glyma.07G066100 Glyma.07G066400 Glyma.07G066500 Glyma.07G067300 Glyma.07G067400 Glyma.07G067600 Glyma.07G068200 Glyma.07G068700 Glyma.07G069600 Glyma.07G070100 Glyma.07G070300 Glyma.07G071300 Glyma.07G072700 Glyma.07G073200 Glyma.07G075400 Glyma.07G075700 Glyma.07G076100 Glyma.07G077300 Glyma.07G077400 Glyma.07G077600 Glyma.07G078100 Glyma.07G080000 Glyma.07G080300 Glyma.07G080800
Glyma.07G081200 Glyma.07G081600 Glyma.07G081800 Glyma.07G083700 Glyma.07G084700 Glyma.07G085400 Glyma.07G085600 Glyma.07G086200 Glyma.07G086600 Glyma.07G086700 Glyma.07G092400 Glyma.07G092600 Glyma.07G093200 Glyma.07G093500 Glyma.07G094700 Glyma.07G096400 Glyma.07G097300 Glyma.07G098000 Glyma.07G098700 Glyma.07G099300 Glyma.07G100600 Glyma.07G100700 Glyma.07G101000 Glyma.07G101200 Glyma.07G101800
Glyma.07G103100 Glyma.07G104800 Glyma.07G105700 Glyma.07G106900 Glyma.07G107000 Glyma.07G108100 Glyma.07G108300 Glyma.07G108800 Glyma.07G109800 Glyma.07G110100 Glyma.07G110400 Glyma.07G111000 Glyma.07G112100 Glyma.07G113700 Glyma.07G114400 Glyma.07G114900 Glyma.07G115400 Glyma.07G115500 Glyma.07G115800 Glyma.07G117400 Glyma.07G117800 Glyma.07G120300 Glyma.07G120600 Glyma.07G120800 Glyma.07G121300
Glyma.07G121600 Glyma.07G122000 Glyma.07G122900 Glyma.07G124500 Glyma.07G125000 Glyma.07G126100 Glyma.07G126400 Glyma.07G126500 Glyma.07G127000 Glyma.07G127200 Glyma.07G127300 Glyma.07G127900 Glyma.07G129600 Glyma.07G129700 Glyma.07G131600 Glyma.07G132000 Glyma.07G134400 Glyma.07G134800 Glyma.07G138300 Glyma.07G139200 Glyma.07G141000 Glyma.07G141800 Glyma.07G143300 Glyma.07G144400 Glyma.07G145400
Glyma.07G145500 Glyma.07G146400 Glyma.07G147400 Glyma.07G148100 Glyma.07G149500 Glyma.07G151400 Glyma.07G151500 Glyma.07G154300 Glyma.07G155400 Glyma.07G155500 Glyma.07G155600 Glyma.07G156700 Glyma.07G157600 Glyma.07G158700 Glyma.07G159100 Glyma.07G159300 Glyma.07G159700 Glyma.07G161900 Glyma.07G162900 Glyma.07G165400 Glyma.07G165700 Glyma.07G166100 Glyma.07G167600 Glyma.07G169100 Glyma.07G169200
Glyma.07G169400 Glyma.07G169700 Glyma.07G169800 Glyma.07G171200 Glyma.07G172400 Glyma.07G173000 Glyma.07G173700 Glyma.07G176100 Glyma.07G178300 Glyma.07G180900 Glyma.07G181000 Glyma.07G181900 Glyma.07G182000 Glyma.07G182500 Glyma.07G183900 Glyma.07G184600 Glyma.07G185200 Glyma.07G186200 Glyma.07G186600 Glyma.07G187700 Glyma.07G188100 Glyma.07G188400 Glyma.07G189200 Glyma.07G189300 Glyma.07G190700
Glyma.07G190900 Glyma.07G192000 Glyma.07G195000 Glyma.07G196200 Glyma.07G196900 Glyma.07G198400 Glyma.07G198800 Glyma.07G199200 Glyma.07G199800 Glyma.07G200800 Glyma.07G201200 Glyma.07G204100 Glyma.07G204700 Glyma.07G205600 Glyma.07G205800 Glyma.07G207900 Glyma.07G208600 Glyma.07G211000 Glyma.07G211600 Glyma.07G214300 Glyma.07G214400 Glyma.07G214700 Glyma.07G217300 Glyma.07G217800 Glyma.07G217900
Glyma.07G218000 Glyma.07G219200 Glyma.07G221700 Glyma.07G222400 Glyma.07G222600 Glyma.07G223900 Glyma.07G224600 Glyma.07G224700 Glyma.07G225000 Glyma.07G225100 Glyma.07G225200 Glyma.07G225800 Glyma.07G225900 Glyma.07G226000 Glyma.07G226100 Glyma.07G226400 Glyma.07G227100 Glyma.07G227400 Glyma.07G227500 Glyma.07G228300 Glyma.07G228600 Glyma.07G229000 Glyma.07G229200 Glyma.07G229500 Glyma.07G230100
Glyma.07G231500 Glyma.07G231700 Glyma.07G231800 Glyma.07G232300 Glyma.07G232400 Glyma.07G232800 Glyma.07G234500 Glyma.07G234900 Glyma.07G236100 Glyma.07G236300 Glyma.07G237500 Glyma.07G238000 Glyma.07G239700 Glyma.07G240900 Glyma.07G241100 Glyma.07G241500 Glyma.07G242300 Glyma.07G243800 Glyma.07G243900 Glyma.07G244200 Glyma.07G245300 Glyma.07G245800 Glyma.07G246100 Glyma.07G246900 Glyma.07G247300
Glyma.07G247700 Glyma.07G247800 Glyma.07G248300 Glyma.07G248800 Glyma.07G249000 Glyma.07G249300 Glyma.07G250700 Glyma.07G250800 Glyma.07G251500 Glyma.07G251900 Glyma.07G252600 Glyma.07G252900 Glyma.07G256900 Glyma.07G258500 Glyma.07G258800 Glyma.07G259300 Glyma.07G259500 Glyma.07G259900 Glyma.07G260000 Glyma.07G260100 Glyma.07G261200 Glyma.07G261400 Glyma.07G262200 Glyma.07G262300 Glyma.07G262700
Glyma.07G263100 Glyma.07G265600 Glyma.07G265800 Glyma.07G266600 Glyma.07G267600 Glyma.07G268200 Glyma.07G268300 Glyma.07G268400 Glyma.07G268700 Glyma.07G270400 Glyma.07G270500 Glyma.07G270600 Glyma.07G271200 Glyma.07G271300 Glyma.07G273000 Glyma.07G273900 Glyma.08G000100 Glyma.08G001200 Glyma.08G001900 Glyma.08G002300 Glyma.08G002800 Glyma.08G003100 Glyma.08G003300 Glyma.08G003700 Glyma.08G005100
Glyma.08G006900 Glyma.08G007200 Glyma.08G007300 Glyma.08G007500 Glyma.08G007700 Glyma.08G008300 Glyma.08G008700 Glyma.08G009300 Glyma.08G009800 Glyma.08G010600 Glyma.08G010700 Glyma.08G011600 Glyma.08G012500 Glyma.08G013200 Glyma.08G015500 Glyma.08G016100 Glyma.08G016300 Glyma.08G016600 Glyma.08G017400 Glyma.08G017600 Glyma.08G018500 Glyma.08G019800 Glyma.08G020000 Glyma.08G020200 Glyma.08G022400
Glyma.08G023600 Glyma.08G023800 Glyma.08G024000 Glyma.08G024400 Glyma.08G025300 Glyma.08G025500 Glyma.08G025600 Glyma.08G027200 Glyma.08G027300 Glyma.08G027400 Glyma.08G028000 Glyma.08G029700 Glyma.08G031900 Glyma.08G032100 Glyma.08G032200 Glyma.08G032500 Glyma.08G033600 Glyma.08G034400 Glyma.08G035600 Glyma.08G036000 Glyma.08G036400 Glyma.08G036900 Glyma.08G037800 Glyma.08G038200 Glyma.08G038300
Glyma.08G038700 Glyma.08G038900 Glyma.08G039200 Glyma.08G040200 Glyma.08G042400 Glyma.08G042900 Glyma.08G043000 Glyma.08G043100 Glyma.08G043700 Glyma.08G044300 Glyma.08G044400 Glyma.08G045000 Glyma.08G045100 Glyma.08G046000 Glyma.08G046900 Glyma.08G049100 Glyma.08G050400 Glyma.08G052700 Glyma.08G052800 Glyma.08G052900 Glyma.08G053600 Glyma.08G054400 Glyma.08G054600 Glyma.08G054800 Glyma.08G055300
Glyma.08G055900 Glyma.08G059300 Glyma.08G060200 Glyma.08G060800 Glyma.08G061300 Glyma.08G061800 Glyma.08G061900 Glyma.08G063600 Glyma.08G064500 Glyma.08G066600 Glyma.08G066700 Glyma.08G067800 Glyma.08G069800 Glyma.08G070000 Glyma.08G070600 Glyma.08G073200 Glyma.08G074000 Glyma.08G074500 Glyma.08G074900 Glyma.08G075000 Glyma.08G076200 Glyma.08G076300 Glyma.08G076900 Glyma.08G077400 Glyma.08G078300
Glyma.08G078600 Glyma.08G078700 Glyma.08G079200 Glyma.08G080600 Glyma.08G082200 Glyma.08G082600 Glyma.08G085000 Glyma.08G085600 Glyma.08G086500 Glyma.08G086800 Glyma.08G087600 Glyma.08G088200 Glyma.08G088800 Glyma.08G088900 Glyma.08G089100 Glyma.08G091600 Glyma.08G091800 Glyma.08G092100 Glyma.08G092700 Glyma.08G093200 Glyma.08G093500 Glyma.08G093900 Glyma.08G094100 Glyma.08G096500 Glyma.08G097000
Glyma.08G098900 Glyma.08G099200 Glyma.08G099400 Glyma.08G099700 Glyma.08G100000 Glyma.08G100500 Glyma.08G101200 Glyma.08G102300 Glyma.08G104100 Glyma.08G104400 Glyma.08G104600 Glyma.08G104700 Glyma.08G105600 Glyma.08G106900 Glyma.08G107600 Glyma.08G107700 Glyma.08G108700 Glyma.08G109900 Glyma.08G110100 Glyma.08G112600 Glyma.08G113000 Glyma.08G113900 Glyma.08G114700 Glyma.08G115200 Glyma.08G115300
Glyma.08G115900 Glyma.08G116700 Glyma.08G117100 Glyma.08G118400 Glyma.08G118600 Glyma.08G118700 Glyma.08G118900 Glyma.08G119200 Glyma.08G119300 Glyma.08G122700 Glyma.08G123100 Glyma.08G123300 Glyma.08G123800 Glyma.08G124000 Glyma.08G124200 Glyma.08G124700 Glyma.08G126400 Glyma.08G127400 Glyma.08G127700 Glyma.08G128000 Glyma.08G128800 Glyma.08G128900 Glyma.08G131100 Glyma.08G131800 Glyma.08G135900
Glyma.08G137100 Glyma.08G137200 Glyma.08G137900 Glyma.08G138400 Glyma.08G138600 Glyma.08G139700 Glyma.08G141200 Glyma.08G141500 Glyma.08G142000 Glyma.08G142700 Glyma.08G142900 Glyma.08G143500 Glyma.08G143900 Glyma.08G144400 Glyma.08G144900 Glyma.08G145600 Glyma.08G146700 Glyma.08G147900 Glyma.08G148300 Glyma.08G149800 Glyma.08G150400 Glyma.08G150700 Glyma.08G150800 Glyma.08G152700 Glyma.08G153100
Glyma.08G153700 Glyma.08G155700 Glyma.08G156500 Glyma.08G159000 Glyma.08G159100 Glyma.08G159600 Glyma.08G160000 Glyma.08G160100 Glyma.08G161200 Glyma.08G161300 Glyma.08G161400 Glyma.08G161800 Glyma.08G161900 Glyma.08G162200 Glyma.08G162700 Glyma.08G163200 Glyma.08G163800 Glyma.08G164600 Glyma.08G166500 Glyma.08G167300 Glyma.08G171800 Glyma.08G172000 Glyma.08G172100 Glyma.08G172600 Glyma.08G172900
Glyma.08G173400 Glyma.08G174400 Glyma.08G175200 Glyma.08G175500 Glyma.08G176600 Glyma.08G178300 Glyma.08G178600 Glyma.08G178900 Glyma.08G179700 Glyma.08G181600 Glyma.08G181700 Glyma.08G182000 Glyma.08G183300 Glyma.08G183700 Glyma.08G183800 Glyma.08G184100 Glyma.08G185100 Glyma.08G185200 Glyma.08G185300 Glyma.08G185800 Glyma.08G186000 Glyma.08G186300 Glyma.08G186700 Glyma.08G188700 Glyma.08G190800
Glyma.08G192100 Glyma.08G192800 Glyma.08G193200 Glyma.08G193300 Glyma.08G194800 Glyma.08G195600 Glyma.08G196000 Glyma.08G196700 Glyma.08G199400 Glyma.08G200400 Glyma.08G203400 Glyma.08G203600 Glyma.08G205400 Glyma.08G205700 Glyma.08G205800 Glyma.08G206900 Glyma.08G207500 Glyma.08G207700 Glyma.08G208100 Glyma.08G208300 Glyma.08G208500 Glyma.08G208600 Glyma.08G209700 Glyma.08G209900 Glyma.08G210000
Glyma.08G210800 Glyma.08G211000 Glyma.08G211500 Glyma.08G211700 Glyma.08G212000 Glyma.08G212800 Glyma.08G213200 Glyma.08G213400 Glyma.08G214400 Glyma.08G215500 Glyma.08G216900 Glyma.08G217200 Glyma.08G217500 Glyma.08G217600 Glyma.08G220700 Glyma.08G220900 Glyma.08G221600 Glyma.08G222000 Glyma.08G223400 Glyma.08G224500 Glyma.08G225400 Glyma.08G226200 Glyma.08G226800 Glyma.08G226900 Glyma.08G227300
Glyma.08G227700 Glyma.08G228000 Glyma.08G229700 Glyma.08G230300 Glyma.08G230400 Glyma.08G231600 Glyma.08G231700 Glyma.08G232400 Glyma.08G232700 Glyma.08G233700 Glyma.08G233800 Glyma.08G234600 Glyma.08G236000 Glyma.08G237100 Glyma.08G239100 Glyma.08G239900 Glyma.08G244000 Glyma.08G245000 Glyma.08G245200 Glyma.08G245300 Glyma.08G245400 Glyma.08G245700 Glyma.08G246100 Glyma.08G246200 Glyma.08G246300
Glyma.08G248500 Glyma.08G248600 Glyma.08G249700 Glyma.08G249800 Glyma.08G251400 Glyma.08G251900 Glyma.08G252100 Glyma.08G252800 Glyma.08G253900 Glyma.08G254000 Glyma.08G254500 Glyma.08G254700 Glyma.08G255300 Glyma.08G256000 Glyma.08G256100 Glyma.08G256200 Glyma.08G257700 Glyma.08G259700 Glyma.08G260000 Glyma.08G260300 Glyma.08G260800 Glyma.08G261500 Glyma.08G261800 Glyma.08G264100 Glyma.08G266400
Glyma.08G267200 Glyma.08G270800 Glyma.08G270900 Glyma.08G271300 Glyma.08G271800 Glyma.08G273000 Glyma.08G273500 Glyma.08G274500 Glyma.08G274900 Glyma.08G275000 Glyma.08G275900 Glyma.08G276900 Glyma.08G277200 Glyma.08G278000 Glyma.08G279100 Glyma.08G281300 Glyma.08G282000 Glyma.08G282700 Glyma.08G282900 Glyma.08G283300 Glyma.08G283500 Glyma.08G284600 Glyma.08G284700 Glyma.08G285100 Glyma.08G285400
Glyma.08G286500 Glyma.08G286700 Glyma.08G288800 Glyma.08G289100 Glyma.08G289200 Glyma.08G290300 Glyma.08G290400 Glyma.08G291600 Glyma.08G291700 Glyma.08G292100 Glyma.08G293300 Glyma.08G293700 Glyma.08G293900 Glyma.08G295000 Glyma.08G295800 Glyma.08G297300 Glyma.08G297800 Glyma.08G297900 Glyma.08G298700 Glyma.08G299200 Glyma.08G300600 Glyma.08G301600 Glyma.08G303000 Glyma.08G303800 Glyma.08G304100
Glyma.08G304400 Glyma.08G304500 Glyma.08G305100 Glyma.08G306600 Glyma.08G309200 Glyma.08G310500 Glyma.08G311100 Glyma.08G311300 Glyma.08G314000 Glyma.08G314900 Glyma.08G315200 Glyma.08G315400 Glyma.08G315900 Glyma.08G316900 Glyma.08G317500 Glyma.08G317700 Glyma.08G319300 Glyma.08G319600 Glyma.08G319800 Glyma.08G320100 Glyma.08G320700 Glyma.08G321300 Glyma.08G324800 Glyma.08G325000 Glyma.08G325600
Glyma.08G327500 Glyma.08G327600 Glyma.08G328700 Glyma.08G330000 Glyma.08G330900 Glyma.08G331000 Glyma.08G331300 Glyma.08G331600 Glyma.08G331700 Glyma.08G332000 Glyma.08G332800 Glyma.08G333500 Glyma.08G333600 Glyma.08G335400 Glyma.08G335900 Glyma.08G338000 Glyma.08G338700 Glyma.08G339600 Glyma.08G340800 Glyma.08G341200 Glyma.08G341300 Glyma.08G343300 Glyma.08G344600 Glyma.08G345800 Glyma.08G346100
Glyma.08G346300 Glyma.08G346700 Glyma.08G348200 Glyma.08G351500 Glyma.08G351600 Glyma.08G352500 Glyma.08G353700 Glyma.08G354400 Glyma.08G355200 Glyma.08G356200 Glyma.08G356700 Glyma.08G357200 Glyma.08G357300 Glyma.08G357700 Glyma.08G358500 Glyma.08G358600 Glyma.08G359100 Glyma.08G359400 Glyma.08G360800 Glyma.08G361300 Glyma.08G361400 Glyma.08G361500 Glyma.08G361800 Glyma.08G363000 Glyma.08G364600
Glyma.08G365700 Glyma.08G367900 Glyma.09G000700 Glyma.09G001300 Glyma.09G001400 Glyma.09G001800 Glyma.09G002200 Glyma.09G003500 Glyma.09G005000 Glyma.09G006700 Glyma.09G007400 Glyma.09G008000 Glyma.09G009000 Glyma.09G009600 Glyma.09G012000 Glyma.09G012300 Glyma.09G013200 Glyma.09G013600 Glyma.09G013900 Glyma.09G014200 Glyma.09G014300 Glyma.09G015400 Glyma.09G017300 Glyma.09G017700 Glyma.09G018500
Glyma.09G018700 Glyma.09G019400 Glyma.09G019900 Glyma.09G020000 Glyma.09G020100 Glyma.09G020300 Glyma.09G020400 Glyma.09G021300 Glyma.09G021600 Glyma.09G022600 Glyma.09G024200 Glyma.09G026600 Glyma.09G027200 Glyma.09G027600 Glyma.09G029100 Glyma.09G029700 Glyma.09G030000 Glyma.09G031600 Glyma.09G031800 Glyma.09G032400 Glyma.09G032600 Glyma.09G033000 Glyma.09G033100 Glyma.09G033700 Glyma.09G034000
Glyma.09G034500 Glyma.09G035200 Glyma.09G035500 Glyma.09G035800 Glyma.09G035900 Glyma.09G036000 Glyma.09G036300 Glyma.09G037100 Glyma.09G037600 Glyma.09G037800 Glyma.09G038300 Glyma.09G038900 Glyma.09G039100 Glyma.09G039800 Glyma.09G040300 Glyma.09G041700 Glyma.09G042000 Glyma.09G042900 Glyma.09G043200 Glyma.09G043700 Glyma.09G045900 Glyma.09G046400 Glyma.09G046900 Glyma.09G050300 Glyma.09G050800
Glyma.09G051200 Glyma.09G052000 Glyma.09G056200 Glyma.09G056300 Glyma.09G057300 Glyma.09G057700 Glyma.09G058500 Glyma.09G060500 Glyma.09G060600 Glyma.09G062000 Glyma.09G063800 Glyma.09G064000 Glyma.09G064200 Glyma.09G064800 Glyma.09G065600 Glyma.09G065700 Glyma.09G065900 Glyma.09G066700 Glyma.09G068300 Glyma.09G068600 Glyma.09G069000 Glyma.09G069300 Glyma.09G070300 Glyma.09G073000 Glyma.09G073100
Glyma.09G073300 Glyma.09G073600 Glyma.09G074400 Glyma.09G074600 Glyma.09G074700 Glyma.09G075700 Glyma.09G076400 Glyma.09G077800 Glyma.09G078300 Glyma.09G079100 Glyma.09G080300 Glyma.09G082300 Glyma.09G083300 Glyma.09G083700 Glyma.09G084500 Glyma.09G085200 Glyma.09G087700 Glyma.09G087800 Glyma.09G089500 Glyma.09G089700 Glyma.09G090100 Glyma.09G093300 Glyma.09G094100 Glyma.09G094800 Glyma.09G096400
Glyma.09G097100 Glyma.09G098000 Glyma.09G098100 Glyma.09G100100 Glyma.09G103600 Glyma.09G104100 Glyma.09G104500 Glyma.09G107600 Glyma.09G109000 Glyma.09G109200 Glyma.09G109700 Glyma.09G110400 Glyma.09G112300 Glyma.09G113100 Glyma.09G113900 Glyma.09G115800 Glyma.09G117300 Glyma.09G119100 Glyma.09G119500 Glyma.09G119700 Glyma.09G121100 Glyma.09G123000 Glyma.09G125600 Glyma.09G126900 Glyma.09G127400
Glyma.09G128300 Glyma.09G129200 Glyma.09G130100 Glyma.09G130500 Glyma.09G130900 Glyma.09G131500 Glyma.09G131700 Glyma.09G132800 Glyma.09G133000 Glyma.09G133500 Glyma.09G134400 Glyma.09G135500 Glyma.09G136900 Glyma.09G137500 Glyma.09G138300 Glyma.09G139700 Glyma.09G139900 Glyma.09G140100 Glyma.09G140500 Glyma.09G140600 Glyma.09G140900 Glyma.09G141400 Glyma.09G141800 Glyma.09G142900 Glyma.09G143900
Glyma.09G145100 Glyma.09G145200 Glyma.09G147600 Glyma.09G148700 Glyma.09G149000 Glyma.09G149200 Glyma.09G149600 Glyma.09G149900 Glyma.09G152100 Glyma.09G152300 Glyma.09G152500 Glyma.09G153500 Glyma.09G154200 Glyma.09G154800 Glyma.09G155400 Glyma.09G156600 Glyma.09G157700 Glyma.09G158100 Glyma.09G158200 Glyma.09G161300 Glyma.09G161500 Glyma.09G161900 Glyma.09G164300 Glyma.09G165100 Glyma.09G166300
Glyma.09G166700 Glyma.09G167100 Glyma.09G167900 Glyma.09G168200 Glyma.09G171500 Glyma.09G172500 Glyma.09G173000 Glyma.09G173200 Glyma.09G173400 Glyma.09G173500 Glyma.09G174200 Glyma.09G176600 Glyma.09G177800 Glyma.09G178500 Glyma.09G180600 Glyma.09G180900 Glyma.09G181700 Glyma.09G182100 Glyma.09G182900 Glyma.09G183100 Glyma.09G185700 Glyma.09G186100 Glyma.09G188900 Glyma.09G189300 Glyma.09G190300
Glyma.09G191100 Glyma.09G192200 Glyma.09G192500 Glyma.09G193100 Glyma.09G193300 Glyma.09G194200 Glyma.09G194300 Glyma.09G195700 Glyma.09G197100 Glyma.09G197400 Glyma.09G197500 Glyma.09G197700 Glyma.09G198200 Glyma.09G198900 Glyma.09G199000 Glyma.09G199300 Glyma.09G199400 Glyma.09G200300 Glyma.09G200500 Glyma.09G200800 Glyma.09G202100 Glyma.09G202700 Glyma.09G202900 Glyma.09G203000 Glyma.09G203200
Glyma.09G204600 Glyma.09G206200 Glyma.09G206300 Glyma.09G206700 Glyma.09G207000 Glyma.09G207500 Glyma.09G207700 Glyma.09G207800 Glyma.09G209100 Glyma.09G209600 Glyma.09G210000 Glyma.09G210600 Glyma.09G211200 Glyma.09G212500 Glyma.09G212700 Glyma.09G213000 Glyma.09G214000 Glyma.09G214700 Glyma.09G215400 Glyma.09G215500 Glyma.09G216800 Glyma.09G218600 Glyma.09G222600 Glyma.09G223300 Glyma.09G224300
Glyma.09G224900 Glyma.09G225200 Glyma.09G225500 Glyma.09G225700 Glyma.09G225900 Glyma.09G226100 Glyma.09G226300 Glyma.09G226400 Glyma.09G226500 Glyma.09G227000 Glyma.09G229200 Glyma.09G229400 Glyma.09G230400 Glyma.09G231800 Glyma.09G232300 Glyma.09G232700 Glyma.09G232900 Glyma.09G233200 Glyma.09G236000 Glyma.09G236200 Glyma.09G237000 Glyma.09G238500 Glyma.09G239300 Glyma.09G241600 Glyma.09G244000
Glyma.09G244900 Glyma.09G245500 Glyma.09G245600 Glyma.09G246200 Glyma.09G246700 Glyma.09G247300 Glyma.09G247600 Glyma.09G248500 Glyma.09G249000 Glyma.09G250500 Glyma.09G250700 Glyma.09G251200 Glyma.09G251700 Glyma.09G252600 Glyma.09G254200 Glyma.09G255900 Glyma.09G256000 Glyma.09G256900 Glyma.09G257700 Glyma.09G258700 Glyma.09G259900 Glyma.09G260500 Glyma.09G260800 Glyma.09G261100 Glyma.09G261500
Glyma.09G262400 Glyma.09G263200 Glyma.09G264200 Glyma.09G264700 Glyma.09G264900 Glyma.09G265000 Glyma.09G267700 Glyma.09G267800 Glyma.09G268900 Glyma.09G269400 Glyma.09G269900 Glyma.09G270500 Glyma.09G271300 Glyma.09G271600 Glyma.09G271700 Glyma.09G273100 Glyma.09G274500 Glyma.09G275100 Glyma.09G275200 Glyma.09G275900 Glyma.09G277100 Glyma.09G277200 Glyma.09G277300 Glyma.09G277400 Glyma.09G277600
Glyma.09G277900 Glyma.09G278600 Glyma.09G279000 Glyma.09G280400 Glyma.09G281600 Glyma.09G282400 Glyma.09G283100 Glyma.09G283300 Glyma.09G283500 Glyma.09G285700 Glyma.09G286400 Glyma.10G000200 Glyma.10G000500 Glyma.10G002000 Glyma.10G002100 Glyma.10G002200 Glyma.10G002700 Glyma.10G003100 Glyma.10G005400 Glyma.10G006100 Glyma.10G006300 Glyma.10G006900 Glyma.10G007000 Glyma.10G009300 Glyma.10G009500
Glyma.10G010200 Glyma.10G010300 Glyma.10G010600 Glyma.10G010900 Glyma.10G011300 Glyma.10G011700 Glyma.10G011800 Glyma.10G012200 Glyma.10G012300 Glyma.10G013400 Glyma.10G013700 Glyma.10G014000 Glyma.10G014100 Glyma.10G014200 Glyma.10G015400 Glyma.10G015500 Glyma.10G016000 Glyma.10G016300 Glyma.10G016500 Glyma.10G017000 Glyma.10G017900 Glyma.10G018000 Glyma.10G018100 Glyma.10G019600 Glyma.10G020700
Glyma.10G021200 Glyma.10G021900 Glyma.10G023500 Glyma.10G025800 Glyma.10G026800 Glyma.10G027600 Glyma.10G028000 Glyma.10G028300 Glyma.10G029500 Glyma.10G031200 Glyma.10G031300 Glyma.10G031400 Glyma.10G031900 Glyma.10G032500 Glyma.10G033400 Glyma.10G034100 Glyma.10G035500 Glyma.10G036300 Glyma.10G036400 Glyma.10G038100 Glyma.10G039000 Glyma.10G039100 Glyma.10G039200 Glyma.10G039500 Glyma.10G040400
Glyma.10G041000 Glyma.10G041100 Glyma.10G041300 Glyma.10G042000 Glyma.10G043700 Glyma.10G044800 Glyma.10G044900 Glyma.10G045300 Glyma.10G045900 Glyma.10G046000 Glyma.10G047100 Glyma.10G047600 Glyma.10G049300 Glyma.10G049900 Glyma.10G051200 Glyma.10G051700 Glyma.10G052500 Glyma.10G052600 Glyma.10G054400 Glyma.10G054500 Glyma.10G054800 Glyma.10G056000 Glyma.10G057900 Glyma.10G059600 Glyma.10G060200
Glyma.10G062100 Glyma.10G062200 Glyma.10G062900 Glyma.10G063300 Glyma.10G063800 Glyma.10G064800 Glyma.10G064900 Glyma.10G065200 Glyma.10G065800 Glyma.10G066100 Glyma.10G066300 Glyma.10G066600 Glyma.10G066700 Glyma.10G066900 Glyma.10G068400 Glyma.10G068600 Glyma.10G068900 Glyma.10G069500 Glyma.10G069600 Glyma.10G070700 Glyma.10G071300 Glyma.10G071500 Glyma.10G071700 Glyma.10G072600 Glyma.10G072900
Glyma.10G075900 Glyma.10G078000 Glyma.10G078100 Glyma.10G079300 Glyma.10G079700 Glyma.10G081300 Glyma.10G081700 Glyma.10G082100 Glyma.10G083600 Glyma.10G085000 Glyma.10G087200 Glyma.10G087800 Glyma.10G088200 Glyma.10G088500 Glyma.10G088900 Glyma.10G089000 Glyma.10G089600 Glyma.10G089900 Glyma.10G090000 Glyma.10G090600 Glyma.10G093300 Glyma.10G093600 Glyma.10G094300 Glyma.10G095300 Glyma.10G095400
Glyma.10G095800 Glyma.10G096000 Glyma.10G097500 Glyma.10G097800 Glyma.10G105300 Glyma.10G105400 Glyma.10G105700 Glyma.10G106000 Glyma.10G106200 Glyma.10G106300 Glyma.10G106500 Glyma.10G106700 Glyma.10G106900 Glyma.10G107400 Glyma.10G107800 Glyma.10G108000 Glyma.10G108200 Glyma.10G109100 Glyma.10G110400 Glyma.10G110600 Glyma.10G111200 Glyma.10G112000 Glyma.10G112100 Glyma.10G112400 Glyma.10G114000
Glyma.10G114100 Glyma.10G117200 Glyma.10G117800 Glyma.10G118900 Glyma.10G119500 Glyma.10G120200 Glyma.10G120800 Glyma.10G121200 Glyma.10G122600 Glyma.10G123000 Glyma.10G124500 Glyma.10G124600 Glyma.10G128900 Glyma.10G129400 Glyma.10G130000 Glyma.10G130900 Glyma.10G131500 Glyma.10G131600 Glyma.10G132700 Glyma.10G133300 Glyma.10G133400 Glyma.10G133500 Glyma.10G134800 Glyma.10G135200 Glyma.10G135500
Glyma.10G135600 Glyma.10G137600 Glyma.10G139100 Glyma.10G139800 Glyma.10G140400 Glyma.10G142400 Glyma.10G142600 Glyma.10G144300 Glyma.10G145200 Glyma.10G146100 Glyma.10G148300 Glyma.10G148400 Glyma.10G149100 Glyma.10G149400 Glyma.10G149700 Glyma.10G150800 Glyma.10G150900 Glyma.10G153600 Glyma.10G153900 Glyma.10G154400 Glyma.10G155400 Glyma.10G155900 Glyma.10G156300 Glyma.10G156400 Glyma.10G156600
Glyma.10G156700 Glyma.10G157000 Glyma.10G157100 Glyma.10G158600 Glyma.10G158800 Glyma.10G159500 Glyma.10G160200 Glyma.10G160400 Glyma.10G160700 Glyma.10G161100 Glyma.10G161300 Glyma.10G162400 Glyma.10G162700 Glyma.10G162800 Glyma.10G163300 Glyma.10G164800 Glyma.10G165300 Glyma.10G166100 Glyma.10G166700 Glyma.10G167800 Glyma.10G168700 Glyma.10G169600 Glyma.10G170300 Glyma.10G170800 Glyma.10G171600
Glyma.10G172800 Glyma.10G173700 Glyma.10G174100 Glyma.10G174600 Glyma.10G175000 Glyma.10G175900 Glyma.10G176200 Glyma.10G177600 Glyma.10G177800 Glyma.10G177900 Glyma.10G178200 Glyma.10G178300 Glyma.10G180300 Glyma.10G180700 Glyma.10G181300 Glyma.10G181900 Glyma.10G182000 Glyma.10G182800 Glyma.10G183500 Glyma.10G185000 Glyma.10G185600 Glyma.10G185800 Glyma.10G186800 Glyma.10G188200 Glyma.10G188300
Glyma.10G189500 Glyma.10G190100 Glyma.10G190400 Glyma.10G190600 Glyma.10G191200 Glyma.10G191300 Glyma.10G191800 Glyma.10G192800 Glyma.10G193700 Glyma.10G194700 Glyma.10G195200 Glyma.10G196400 Glyma.10G198800 Glyma.10G199000 Glyma.10G199100 Glyma.10G199300 Glyma.10G199600 Glyma.10G200000 Glyma.10G200700 Glyma.10G201200 Glyma.10G202300 Glyma.10G202400 Glyma.10G203600 Glyma.10G204200 Glyma.10G204400
Glyma.10G204700 Glyma.10G204800 Glyma.10G204900 Glyma.10G205600 Glyma.10G205900 Glyma.10G206100 Glyma.10G206700 Glyma.10G206900 Glyma.10G207200 Glyma.10G207900 Glyma.10G208400 Glyma.10G208600 Glyma.10G208800 Glyma.10G209100 Glyma.10G209900 Glyma.10G212200 Glyma.10G214000 Glyma.10G215100 Glyma.10G215400 Glyma.10G215500 Glyma.10G215700 Glyma.10G216800 Glyma.10G217300 Glyma.10G217400 Glyma.10G218400

Regulon: Glyma.15G022800 targets
